Organism: Candida albicans SC5314. Proteins placed by automatic annotation (unreviewed entries).

Sub-pathway: protein N(6)-(lipoyl)lysine from octanoyl-[acyl-carrier-protein]
Step 1 of 2: lipoyl(octanoyl) transferase (EC 2.3.1.181). Genes: CAALFM_C103180WA (Q5AI42)
  octanoyl-[ACP] + L-lysyl-[protein] = N(6)-octanoyl-L-lysyl-[protein] + holo-[ACP] + H(+) [RHEA:17665]

Pathway: protein lipoylation via endogenous pathway (protein modification) in Candida albicans SC5314.
